EMBL GEMs Streptomyces oceani SCSIO 02100: Putative Transporters
Organism: Streptomyces oceani SCSIO 02100
4 reactions and 1 gene.
The model file names no subsystems; reactions are grouped by the subsystem or pathway that their identifiers have in BiGG, VMH, KEGG or MetaCyc, so a group may be only a fragment of its pathway.

1. D-galactarte transport via proton symport, reversible (GALCTt2r)
   D-Galactarate [extracellular space] + H+ [extracellular space] <-> D-Galactarate [cytosol] + H+ [cytosol]
   Genes: WP_079166827.1

2. D-glucarate transport via proton symport, reversible (GLCRt2r)
   D-Glucarate [extracellular space] + H+ [extracellular space] <-> D-Glucarate [cytosol] + H+ [cytosol]
   Genes: WP_079166827.1

3. 3-hydroxycinnamic acid transport via proton symport, reversible (HCINNMt2r)
   3-hydroxycinnamic acid [extracellular space] + H+ [extracellular space] <-> 3-hydroxycinnamic acid [cytosol] + H+ [cytosol]

4. 3-(3-hydroxyphenyl)propionate transport via proton symport, reversible (HPPPNt2r)
   3-(3-hydroxy-phenyl)propionate [extracellular space] + H+ [extracellular space] <-> 3-(3-hydroxy-phenyl)propionate [cytosol] + H+ [cytosol]